Methylglyoxal degradation in Neolecta irregularis DAH-3

Class: Secondary metabolite metabolism. Proteins placed by automatic annotation (unreviewed entries).

Sub-pathway: (R)-lactate from methylglyoxal
Step 1 of 2: lactoylglutathione lyase (EC 4.4.1.5). Genes: NEOLI_000708 (A0A1U7LWH9)
  (R)-S-lactoylglutathione = methylglyoxal + glutathione [RHEA:19069]
Step 2 of 2: hydroxyacylglutathione hydrolase (EC 3.1.2.6). Genes: NEOLI_004012 (A0A1U7LP40)
  an S-(2-hydroxyacyl)glutathione + H2O = a 2-hydroxy carboxylate + glutathione + H(+) [RHEA:21864]
